Arachidonic acid metabolism - Thermothielavioides terrestris
KEGG pathway ttt00590
Organism: Thermothielavioides terrestris (Eukaryotes > Fungi > Ascomycetes > Sordariomycetes)
Genes are placed on KEGG's reference pathway by orthology. The organism may not use every step.
Class: Metabolism > Lipid metabolism

Reactions:
- Phosphatidylcholine <=> Arachidonate. Phosphatidylcholine + H2O <=> 1-Acyl-sn-glycero-3-phosphocholine + Arachidonate (R01317, EC 3.1.1.4). Catalysed by TAG lipase / steryl ester hydrolase / phospholipase A2 / LPA acyltransferase: THITE_2116976; cytosolic phospholipase A2: THITE_2115438.
- Prostaglandin E2 => Prostaglandin F2alpha. Prostaglandin F2alpha + NADP+ <=> Prostaglandin E2 + NADPH + H+ (R02581, EC 1.1.1.184, 1.1.1.189). Catalysed by carbonyl reductase 1: THITE_2124387.
- Leukotriene A4 => Leukotriene B4. Leukotriene A4 + H2O <=> Leukotriene B4 (R03057, EC 3.3.2.6). Catalysed by leukotriene-A4 hydrolase: THITE_2108732.
- 14,15-EET => 14,15-DHET. 14,15-EET + H2O <=> 14,15-DHET (R07108, EC 3.3.2.10). Catalysed by soluble epoxide hydrolase / lipid-phosphate phosphatase: THITE_2119426.
- 11,12-EET => 11,12-DHET. 11,12-EET + H2O <=> 11,12-DHET (R07109, EC 3.3.2.10). Catalysed by soluble epoxide hydrolase / lipid-phosphate phosphatase: THITE_2119426.
- 8,9-EET => 8,9-DHET. 8,9-EET + H2O <=> 8,9-DHET (R07110, EC 3.3.2.10). Catalysed by soluble epoxide hydrolase / lipid-phosphate phosphatase: THITE_2119426.
- 5,6-EET => 5,6-DHET. 5,6-EET + H2O <=> 5,6-DHET (R07111, EC 3.3.2.10). Catalysed by soluble epoxide hydrolase / lipid-phosphate phosphatase: THITE_2119426.
